Organism: Pseudolactococcus piscium. Proteins placed by automatic annotation (unreviewed entries).

Sub-pathway: CO(2) and NH(3) from carbamoyl phosphate
Step 1 of 1: carbamate kinase (EC 2.7.2.2). Genes: RU86_GL002007 (A0A2A5S277), RU86_GL002006 (A0A2A5S295)
  hydrogencarbonate + NH4(+) + ATP = carbamoyl phosphate + ADP + H2O + H(+) [RHEA:10152]

Pathway: carbamoyl phosphate degradation (metabolic intermediate metabolism) in Pseudolactococcus piscium.
